One subsystem of KBase model GCF_000014245.1, a genome-scale metabolic model of Chelativorans sp. BNC1: 9 reactions and 7 genes.
The model file names no subsystems; reactions are grouped by the subsystem or pathway that their identifiers have in BiGG, VMH, KEGG or MetaCyc, so a group may be only a fragment of its pathway.

- H2O + N-acetyl-LL-2,6-diaminopimelate <-> Acetate + LL-2,6-Diaminopimelate in the cytosol. N6-Acetyl-LL-2,6-diaminoheptanedioate amidohydrolase (EC 3.5.1.47), encoded by MESO_RS17260 and MESO_RS14585.
- LL-2,6-Diaminopimelate <-> meso-2,6-Diaminopimelate in the cytosol. LL-2,6-Diaminoheptanedioate 2-epimerase (EC 5.1.1.7), encoded by MESO_RS18945.
- ATP + meso-2,6-Diaminopimelate + UDP-N-acetylmuramoyl-L-alanyl-D-glutamate -> ADP + Phosphate + H+ + UDP-N-acetylmuramoyl-L-alanyl-D-gamma-glutamyl-meso-2-6-diaminopimelate in the cytosol. UDP-N-acetylmuramoyl-L-alanyl-D-glutamate:(L)-meso-2,6-diaminoheptanedioate gamma-ligase (ADP-forming) (EC 6.3.2.13), encoded by MESO_RS11960.
- ATP + Ala-Ala + UDP-N-acetylmuramoyl-L-alanyl-D-gamma-glutamyl-meso-2-6-diaminopimelate -> ADP + Phosphate + H+ + UDP-N-acetylmuramoyl-L-alanyl-D-glutamyl-6-carboxy-L-lysyl-D-alanyl- D-alanine in the cytosol. UDP-N-acetylmuramoyl-L-alanyl-D-glutamyl-meso-2,6-diaminoheptanedioate:D-alanyl-D-alanine ligase(ADP-forming) (EC 6.3.2.10, 6.3.2.15), no gene assigned.
- H+ + meso-2,6-Diaminopimelate -> CO2 + L-Lysine in the cytosol. meso-2,6-diaminoheptanedioate carboxy-lyase (L-lysine-forming) (EC 4.1.1.20), encoded by MESO_RS17175.
- H2O + N-Succinyl-L-2,6-diaminopimelate <-> Succinate + LL-2,6-Diaminopimelate in the cytosol. N-Succinyl-LL-2,6-diaminoheptanedioate amidohydrolase (EC 3.5.1.18), encoded by MESO_RS03710.
- L-2-Amino-6-oxopimelate -> H2O + H+ + tetrahydrodipicolinate in the cytosol. rxn03012 (EC 3.5.99.-), no gene assigned.
- CoA + N-Succinyl-L-2-amino-6-oxopimelate -> H2O + Succinyl-CoA + tetrahydrodipicolinate in the cytosol. Succinyl-CoA:2,3,4,5-tetrahydropyridine-2,6-dicarboxylate N-succinyltransferase (EC 2.3.1.117), encoded by MESO_RS03700.
- NADPH + H+ + Dihydrodipicolinate -> NADP + tetrahydrodipicolinate in the cytosol. 2,3,4,5-Tetrahydrodipicolinate:NADP+ oxidoreductase (EC 1.3.1.26), no gene assigned.

Subsystem: Lysine biosynthesis